A KEGG organism pathway
Organism: Ligilactobacillus murinus (Prokaryotes > Bacteria > Bacilli > Ligilactobacillus)
Derived from the reference map by orthology, which does not show that the pathway is active here.
Only part of this genome's gene assignments is listed here.

Reactions:
* Pyruvate => (S)-2-Acetolactate. (S)-2-Acetolactate + CO2 <=> 2 Pyruvate (R00226, EC 2.2.1.6). Catalysed by acetolactate synthase I/II/III large subunit: CPS94_10305.
* (S)-2-Acetolactate => (R)-Acetoin. (S)-2-Acetolactate <=> (R)-Acetoin + CO2 (R02948, EC 4.1.1.5). Catalysed by acetolactate decarboxylase: budA (CPS94_10310).

Name of this pathway: C5-Branched dibasic acid metabolism - Ligilactobacillus murinus
KEGG pathway lmur00660
Class: Metabolism > Carbohydrate metabolism
